Dopamine biosynthesis in Drosophila yakuba

Class: Catecholamine biosynthesis. Proteins placed by automatic annotation (unreviewed entries).

Other members. Genes: Dyak\GE20472 (Dyak_GE20472, B4PJR3)
